One subsystem of EMBL GEMs Empedobacter brevis NBRC 14943 ATCC 43319, a genome-scale metabolic model of Empedobacter brevis NBRC 14943 ATCC 43319: 7 reactions and 7 genes.
The model file names no subsystems; reactions are grouped by the subsystem or pathway that their identifiers have in BiGG, VMH, KEGG or MetaCyc, so a group may be only a fragment of its pathway.

1. Ribose-5-phosphate isomerase, EC 5.3.1.6
   Alpha-D-Ribose 5-phosphate <-> D-Ribulose 5-phosphate  (cytosol)
   Genes: rpiB [WP_019975479_1]

2. Ribulose 5-phosphate 3-epimerase, EC 5.1.3.1
   D-Ribulose 5-phosphate <-> D-Xylulose 5-phosphate  (cytosol)
   Genes: rpe [WP_019975172_1]

3. Transketolase, EC 2.2.1.1
   Alpha-D-Ribose 5-phosphate + D-Xylulose 5-phosphate <-> Glyceraldehyde 3-phosphate + Sedoheptulose 7-phosphate  (cytosol)
   Genes: H277_RS0107410 [WP_019974954_1] and WP_019974957.1

4. Transaldolase, EC 2.2.1.2
   Glyceraldehyde 3-phosphate + Sedoheptulose 7-phosphate <-> D-Erythrose 4-phosphate + D-Fructose 6-phosphate  (cytosol)
   Genes: fsa [WP_019975909_1]

5. Sedoheptulose 1,7-bisphosphate D-glyceraldehyde-3-phosphate-lyase, EC 4.1.2.13
   Sedoheptulose 1,7-bisphosphate <-> Dihydroxyacetone phosphate + D-Erythrose 4-phosphate  (cytosol)
   Genes: fbaA [WP_019974989_1]

6. Transketolase, EC 2.2.1.1
   D-Erythrose 4-phosphate + D-Xylulose 5-phosphate <-> D-Fructose 6-phosphate + Glyceraldehyde 3-phosphate  (cytosol)
   Genes: H277_RS0107410 [WP_019974954_1] and WP_019974957.1

7. Phosphofructokinase (s7p), EC 2.7.1.11
   ATP + Sedoheptulose 7-phosphate -> ADP + H+ + Sedoheptulose 1,7-bisphosphate  (cytosol)
   Genes: WP_081623194.1

Genes: fbaA, WP_081623194.1, rpe, rpiB, fsa, H277_RS0107410, WP_019974957.1

Subsystem: Pentose phosphate pathway